# Other glycan degradation - Pseudoalteromonas espejiana
KEGG pathway pea00511
Organism: Pseudoalteromonas espejiana (Prokaryotes > Bacteria > other Gammaproteobacteria > Pseudoalteromonas)
The steps and any description are KEGG's general ones. This genome's genes are matched to them by orthology.
Class: Metabolism > Glycan biosynthesis and metabolism

[Genes]
lacZ (PESP_a3157): beta-galactosidase [K01190; EC 3.2.1.23]
